L-cysteine biosynthesis in Talaromyces marneffei ATCC 18224

Class: Amino-acid biosynthesis. Proteins placed by automatic annotation (unreviewed entries).

Sub-pathway: L-cysteine from L-homocysteine and L-serine
Step 1 of 2: cystathionine beta-synthase (EC 4.2.1.22). Genes: PMAA_069900 (B6Q8U6)
  L-homocysteine + L-serine = L,L-cystathionine + H2O [RHEA:10112]
